L-leucine biosynthesis in Botryotinia convoluta

Class: Amino-acid biosynthesis. Proteins placed by automatic annotation (unreviewed entries).

Sub-pathway: L-leucine from 3-methyl-2-oxobutanoate
Step 2 of 4: 3-isopropylmalate dehydratase (EC 4.2.1.33). Genes: BCON_0306g00070 (A0A4Z1HCI8)
  (2R,3S)-3-isopropylmalate = (2S)-2-isopropylmalate [RHEA:32287]
Step 3 of 4: 3-isopropylmalate dehydrogenase (EC 1.1.1.85). Genes: BCON_0070g00120 (A0A4Z1IDH2)
  (2R,3S)-3-isopropylmalate + NAD(+) = 4-methyl-2-oxopentanoate + CO2 + NADH [RHEA:32271]
